Organism: Lactuca sativa
Source: MapMan bin assignment (PLAZA 5.0)

Genes assigned to this bin (1):
- Lsat_1_v5_gn_6_93760

MapMan bin: Protein modification > phosphorylation > protein kinase (CDC7)
Identifier: 18.4.10
Parent bin: Protein modification > phosphorylation
